One subsystem of Gut microbiome atlas model msp_0500, a genome-scale metabolic model of unclassified Erysipelotrichaceae (metagenomic species pangenome msp_0500): 3 reactions.
The model file names no subsystems; reactions are grouped by the subsystem or pathway that their identifiers have in BiGG, VMH, KEGG or MetaCyc, so a group may be only a fragment of its pathway.

- H2O + Selenomethionine <-> NH3 + 2-Oxobutyrate + Methaneselenol in the cytosol. Selenomethionine methanethiol-lyase (deaminating) (EC 4.4.1.11), no gene assigned.
- H2O + Selenocystathionine -> NH3 + Pyruvate + Selenohomocysteine in the cytosol. Selenocystathionine L-homocysteine-lyase (deaminating) (EC 4.4.1.8), no gene assigned.
- 3 NADPH + 3 H+ + Selenite -> 3 H2O + 3 NADP + Selenide in the cytosol. Hydrogen selenide:NADP+ oxidoreductase (EC 1.8.1.-), no gene assigned.

Subsystem: Selenocompound metabolism